Glycerol fermentation in Dacryopinax primogenitus

Class: Polyol metabolism. Proteins placed by automatic annotation (unreviewed entries).

Sub-pathway: glycerone phosphate from glycerol (oxidative route)
Step 2 of 2: glycerone kinase (EC 2.7.1.29); triokinase (EC 2.7.1.28). Genes: DACRYDRAFT_22161 (M5GCF8)
  dihydroxyacetone + ATP = dihydroxyacetone phosphate + ADP + H(+) [RHEA:15773]
  D-glyceraldehyde + ATP = D-glyceraldehyde 3-phosphate + ADP + H(+) [RHEA:13941]
